PlantSEED subsystem: Pectin metabolism

Organism: Selaginella moellendorffii. PlantSEED functional roles with their genes and reactions; genes were assigned by protein similarity to curated Arabidopsis enzymes.

Polygalacturonate 4-alpha-galacturonosyltransferase (EC 2.4.1.43)
  genes: 268781, 146475, 230273, 141437, 111745
  UDP => UDPgalacturonate
Polygalacturonase (EC 3.2.1.15)
  genes: 12909, 113633, 33909, 111266, 54363
  H2O <=> 1-4-alpha-D-galacturonosyl
Pectinesterase (EC 3.1.1.11)
  genes: 165098, 114014, 431592, 103305, 73566, 402675, 77752, 164202
  H2O + Methylesterified-homogalacturonan <=> H+ + Methanol + 1-4-alpha-D-galacturonosyl

Class: Cell wall

MetaCyc pathways covered: homogalacturonan biosynthesis; xylogalacturonan biosynthesis